Pathway: Arginine biosynthesis - Parasphaerochaeta coccoides
KEGG pathway scc00220
Organism: Parasphaerochaeta coccoides (Prokaryotes > Bacteria > Spirochaetota > Parasphaerochaeta)
Genes are placed on KEGG's reference pathway by orthology. The organism may not use every step.
Class: Metabolism > Amino acid metabolism

Ornithine biosynthesis, glutamate => ornithine (module M00028, complete in this genome):
Step 1: L-Glutamate => N-Acetyl-L-glutamate. Acetyl-CoA + L-Glutamate <=> CoA + N-Acetyl-L-glutamate (R00259, EC 2.3.1.1). Catalysed by glutamate N-acetyltransferase / amino-acid N-acetyltransferase: N-acetylglutamate synthase (Spico_1773).
Step 2: N-Acetyl-L-glutamate => N-Acetyl-L-glutamate 5-phosphate. ATP + N-Acetyl-L-glutamate <=> ADP + N-Acetyl-L-glutamate 5-phosphate (R02649, EC 2.7.2.8). Catalysed by acetylglutamate kinase: Spico_1772.
Step 3: N-Acetyl-L-glutamate 5-phosphate => N-Acetyl-L-glutamate 5-semialdehyde. N-Acetyl-L-glutamate 5-semialdehyde + Orthophosphate + NADP+ <=> N-Acetyl-L-glutamate 5-phosphate + NADPH + H+ (R03443, EC 1.2.1.38). Catalysed by N-acetyl-gamma-glutamyl-phosphate reductase: Spico_1774.
Step 4: N-Acetyl-L-glutamate 5-semialdehyde => N-Acetylornithine. N-Acetylornithine + 2-Oxoglutarate <=> N-Acetyl-L-glutamate 5-semialdehyde + L-Glutamate (R02283, EC 2.6.1.11). Catalysed by acetylornithine/N-succinyldiaminopimelate aminotransferase: Spico_1771.
Step 5: N-Acetylornithine <=> L-Ornithine. N-Acetylornithine + L-Glutamate <=> L-Ornithine + N-Acetyl-L-glutamate (R02282, EC 2.3.1.35). Catalysed by glutamate N-acetyltransferase / amino-acid N-acetyltransferase: N-acetylglutamate synthase.

Arginine biosynthesis, ornithine => arginine (module M00844, complete in this genome):
Step 1: Carbamoyl phosphate + L-Ornithine => L-Citrulline. Carbamoyl phosphate + L-Ornithine <=> Orthophosphate + L-Citrulline (R01398, EC 2.1.3.3). Catalysed by ornithine carbamoyltransferase: Spico_0229.
Step 2: L-Citrulline + L-Aspartate => N-(L-Arginino)succinate. ATP + L-Citrulline + L-Aspartate <=> AMP + Diphosphate + N-(L-Arginino)succinate (R01954, EC 6.3.4.5). Catalysed by argininosuccinate synthase: Spico_0711.
Step 3: N-(L-Arginino)succinate => L-Arginine + Fumarate. N-(L-Arginino)succinate <=> Fumarate + L-Arginine (R01086, EC 4.3.2.1). Catalysed by argininosuccinate lyase: Spico_1052.

Ornithine-ammonia cycle (module M00978, partly present):
Step 1: Ammonia => L-Glutamine. ATP + L-Glutamate + Ammonia <=> ADP + Orthophosphate + L-Glutamine (R00253, EC 6.3.1.2). Catalysed by glutamine synthetase: Spico_1782.
Step 2: L-Glutamine => Carbamoyl phosphate. 2 ATP + L-Glutamine + HCO3- + H2O <=> 2 ADP + Orthophosphate + L-Glutamate + Carbamoyl phosphate (R00575, EC 6.3.5.5). Catalysed by carbamoyl-phosphate synthase large subunit: Spico_1731; carbamoyl-phosphate synthase small subunit: Spico_1732.
Step 3: Carbamoyl phosphate => L-Citrulline. Reaction R01398 (Spico_0229), as in step 1 of module M00844.
Step 4: L-Citrulline => N-(L-Arginino)succinate. Reaction R01954 (Spico_0711), as in step 2 of module M00844.
Step 5: N-(L-Arginino)succinate => L-Arginine. Reaction R01086 (Spico_1052), as in step 3 of module M00844.
Step 6: L-Arginine => CO2 + Ammonia. Reaction R13308. No gene is listed for this step.

Further reactions:
- L-Glutamate <=> Ammonia. L-Glutamate + NADP+ + H2O <=> 2-Oxoglutarate + Ammonia + NADPH + H+ (R00248, EC 1.4.1.4). Catalysed by glutamate dehydrogenase (NADP+): Spico_0375, Spico_1768.
- L-Glutamine => Ammonia. L-Glutamine + H2O <=> L-Glutamate + Ammonia (R00256, EC 3.5.1.2, 6.3.5.5). Catalysed by carbamoyl-phosphate synthase large subunit: Spico_1731; carbamoyl-phosphate synthase small subunit: Spico_1732; phosphoribosylformylglycinamidine synthase subunit PurQ / glutaminase: Spico_0859.
- 2-Oxoglutarate => L-Glutamate. L-Aspartate + 2-Oxoglutarate <=> Oxaloacetate + L-Glutamate (R00355, EC 2.6.1.1). Catalysed by aspartate aminotransferase: Spico_1045.

Modules complete in this genome:
- Ornithine biosynthesis, glutamate => ornithine (M00028)
- Arginine biosynthesis, ornithine => arginine (M00844)
